Pathway: Novobiocin biosynthesis - Pandoraea faecigallinarum
KEGG pathway pfg00401
Organism: Pandoraea faecigallinarum (Prokaryotes > Bacteria > Betaproteobacteria > Pandoraea)
Genes are placed on KEGG's reference pathway by orthology. The organism may not use every step.
Class: Metabolism > Biosynthesis of other secondary metabolites

## Reactions
L-Tyrosine <=> 3-(4-Hydroxyphenyl)pyruvate. L-Tyrosine + 2-Oxoglutarate <=> 3-(4-Hydroxyphenyl)pyruvate + L-Glutamate (R00734, EC 2.6.1.57, 2.6.1.9). Catalysed by histidinol-phosphate aminotransferase: AB870_09465, AB870_20085; aromatic-amino-acid transaminase: AB870_09935, AB870_14875, AB870_19480.
Prephenate => 3-(4-Hydroxyphenyl)pyruvate. Prephenate + NAD+ <=> 3-(4-Hydroxyphenyl)pyruvate + CO2 + NADH + H+ (R01728, EC 1.3.1.12). Catalysed by prephenate dehydrogenase: AB870_17375.

## Compounds on the reference map, across all species
L-Tyrosine; L-Proline; Prephenate; 3-(4-Hydroxyphenyl)pyruvate; Coumermycin A1; Novobiocin; Clorobiocin; 3-Dimethylallyl-4-hydroxyphenylpyruvate; 3-Dimethylallyl-4-hydroxymandelic acid; 3-Dimethylallyl-4-hydroxybenzoate; 3-Dimethylallyl-4-hydroxybenzaldehyde; 3-Dimethylallyl-beta-hydroxy-L-tyrosyl-[pcp]; L-Tyrosyl-[pcp]; beta-Hydroxy-L-tyrosyl-[pcp]; beta-Keto-L-tyrosyl-[pcp]; 2-Hydroxy-beta-keto-L-tyrosyl-[pcp]; 3-Amino-4,7-dihydroxycoumarin; 3-Amino-4,7-dihydroxy-8-chlorocoumarin; L-Prolyl-[pcp]; Chlorobiocic acid; Novclobiocin 105; Novclobiocin 104; Novobiocic acid; Demethyldecarbamoylnovobiocin; Decarbamoylnovobiocin; 3-Methylpyrrole-2,4-dicarboxylic acid; Coumermic acid; Coumermycin D; dTDP-5-dimethyl-L-lyxose; Pyrrole-2-carbonyl-[pcp]; 8-Demethylnovobiocic acid; 5-[[(4,7-Dihydroxy-2-oxo-2H-1-benzopyran-3-yl)amino]carbonyl]-4-methyl-1H-pyrrole-3-carboxylate

## Related pathways
Arginine and proline metabolism; Phenylalanine, tyrosine and tryptophan biosynthesis; Polyketide sugar unit biosynthesis
